L-cysteine biosynthesis in Polysphondylium violaceum

Class: Amino-acid biosynthesis. Proteins placed by automatic annotation (unreviewed entries).

Sub-pathway: L-cysteine from L-homocysteine and L-serine
Step 1 of 2: cystathionine beta-synthase (EC 4.2.1.22). Genes: CYY_002148 (A0A8J4Q0K2)
  L-homocysteine + L-serine = L,L-cystathionine + H2O [RHEA:10112]
